Organism: Homo sapiens

Predicted complexes listed under this subunit:
- PDE9A, PRKG2, [this subunit] [hu.MAP3]
- PDE9A, PRKG2, [this subunit], RFTN1 [hu.MAP3]
- UNC119B, PDE8A, PDE9A, SPDEF, PDE8B, [this subunit], RFTN1, ATG2A, AVPI1, DENND4C, NPHP3, MACIR, PSKH2, SLA2, PRDM16, PALD1, LZTS1 [hu.MAP3]

Subunit: UNC119